Organism: Croceimicrobium hydrocarbonivorans. Proteins placed by automatic annotation (unreviewed entries).

Sub-pathway: (S)-dihydroorotate from bicarbonate
Step 1 of 3: carbamoyl-phosphate synthase (glutamine-hydrolyzing) (EC 6.3.5.5); glutaminase (EC 3.5.1.2). Genes: carA (H4K34_13385, A0A7H0VCB6)
  hydrogencarbonate + L-glutamine + 2 ATP + H2O = carbamoyl phosphate + L-glutamate + 2 ADP + phosphate + 2 H(+) [RHEA:18633]
  L-glutamine + H2O = L-glutamate + NH4(+) [RHEA:15889]
Step 2 of 3: aspartate carbamoyltransferase (EC 2.1.3.2). Genes: pyrB (H4K34_15675, A0A7H0VDJ8)
  carbamoyl phosphate + L-aspartate = N-carbamoyl-L-aspartate + phosphate + H(+) [RHEA:20013]

Sub-pathway: orotate from (S)-dihydroorotate (quinone route)
Step 1 of 1: dihydroorotate dehydrogenase (quinone) (EC 1.3.5.2). Genes: pyrD (H4K34_00665, A0A7H0VF84)
  (S)-dihydroorotate + a quinone = orotate + a quinol [RHEA:30187]

Sub-pathway: UMP from orotate
Step 1 of 2: orotate phosphoribosyltransferase (EC 2.4.2.10). Genes: pyrE (H4K34_03575, A0A7H0VGT5)
  orotidine 5'-phosphate + diphosphate = orotate + 5-phospho-alpha-D-ribose 1-diphosphate [RHEA:10380]
Step 2 of 2: orotidine-5'-phosphate decarboxylase (EC 4.1.1.23). Genes: pyrF (H4K34_02810, A0A7H0VGE4)
  orotidine 5'-phosphate + H(+) = UMP + CO2 [RHEA:11596]

Pathway: UMP biosynthesis via de novo pathway (pyrimidine metabolism) in Croceimicrobium hydrocarbonivorans.
